Arginine biosynthesis - Janthinobacterium tructae
KEGG pathway jas00220
Organism: Janthinobacterium tructae (Prokaryotes > Bacteria > Betaproteobacteria > Janthinobacterium)
The steps and any description are KEGG's general ones. This genome's genes are matched to them by orthology.
Class: Metabolism > Amino acid metabolism

Arginine biosynthesis, ornithine => arginine (module M00844, complete in this genome)
(1) Carbamoyl phosphate + L-Ornithine => L-Citrulline. Carbamoyl phosphate + L-Ornithine <=> Orthophosphate + L-Citrulline (R01398, EC 2.1.3.3). Catalysed by ornithine carbamoyltransferase: argF (FJQ89_25545).
(2) L-Citrulline + L-Aspartate => N-(L-Arginino)succinate. ATP + L-Citrulline + L-Aspartate <=> AMP + Diphosphate + N-(L-Arginino)succinate (R01954, EC 6.3.4.5). Catalysed by argininosuccinate synthase: FJQ89_25540.
(3) N-(L-Arginino)succinate => L-Arginine + Fumarate. N-(L-Arginino)succinate <=> Fumarate + L-Arginine (R01086, EC 4.3.2.1). Catalysed by argininosuccinate lyase: argH (FJQ89_15090).

Ornithine-ammonia cycle (module M00978, partly present)
(1) Ammonia => L-Glutamine. ATP + L-Glutamate + Ammonia <=> ADP + Orthophosphate + L-Glutamine (R00253, EC 6.3.1.2). Catalysed by glutamine synthetase: FJQ89_15880.
(2) L-Glutamine => Carbamoyl phosphate. 2 ATP + L-Glutamine + HCO3- + H2O <=> 2 ADP + Orthophosphate + L-Glutamate + Carbamoyl phosphate (R00575, EC 6.3.5.5). Catalysed by carbamoyl-phosphate synthase large subunit: carB (FJQ89_01035); carbamoyl-phosphate synthase small subunit: carA (FJQ89_01030).
(3) Carbamoyl phosphate => L-Citrulline. Reaction R01398 (argF), as in step 1 of module M00844.
(4) L-Citrulline => N-(L-Arginino)succinate. Reaction R01954 (FJQ89_25540), as in step 2 of module M00844.
(5) N-(L-Arginino)succinate => L-Arginine. Reaction R01086 (argH), as in step 3 of module M00844.
(6) L-Arginine => CO2 + Ammonia. Reaction R13308. No gene is listed for this step.

Ornithine biosynthesis, glutamate => ornithine (module M00028, partly present)
(1) L-Glutamate => N-Acetyl-L-glutamate. Acetyl-CoA + L-Glutamate <=> CoA + N-Acetyl-L-glutamate (R00259, EC 2.3.1.1). Catalysed by glutamate N-acetyltransferase / amino-acid N-acetyltransferase: argJ (FJQ89_22740); amino-acid N-acetyltransferase: FJQ89_12335.
(2) N-Acetyl-L-glutamate => N-Acetyl-L-glutamate 5-phosphate. ATP + N-Acetyl-L-glutamate <=> ADP + N-Acetyl-L-glutamate 5-phosphate (R02649, EC 2.7.2.8). Catalysed by acetylglutamate kinase: argB (FJQ89_18915).
(3) N-Acetyl-L-glutamate 5-phosphate => N-Acetyl-L-glutamate 5-semialdehyde. N-Acetyl-L-glutamate 5-semialdehyde + Orthophosphate + NADP+ <=> N-Acetyl-L-glutamate 5-phosphate + NADPH + H+ (R03443, EC 1.2.1.38). Catalysed by N-acetyl-gamma-glutamyl-phosphate reductase: FJQ89_22010.
(4) N-Acetyl-L-glutamate 5-semialdehyde => N-Acetylornithine. Reaction R02283. No gene is listed for this step.
(5) N-Acetylornithine <=> L-Ornithine. N-Acetylornithine + L-Glutamate <=> L-Ornithine + N-Acetyl-L-glutamate (R02282, EC 2.3.1.35). Catalysed by glutamate N-acetyltransferase / amino-acid N-acetyltransferase: argJ.

Further reactions
L-Glutamate <=> Ammonia. L-Glutamate + NAD+ + H2O <=> 2-Oxoglutarate + Ammonia + NADH + H+ (R00243, EC 1.4.1.2, 1.4.1.3). Catalysed by glutamate dehydrogenase (NAD(P)+): FJQ89_16105; glutamate dehydrogenase: FJQ89_16720.
L-Glutamate <=> Ammonia. L-Glutamate + NADP+ + H2O <=> 2-Oxoglutarate + Ammonia + NADPH + H+ (R00248, EC 1.4.1.3, 1.4.1.4). Catalysed by glutamate dehydrogenase (NAD(P)+): FJQ89_16105; glutamate dehydrogenase (NADP+): FJQ89_21315.
L-Glutamine => Ammonia. L-Glutamine + H2O <=> L-Glutamate + Ammonia (R00256, EC 6.3.5.5). Catalysed by carbamoyl-phosphate synthase large subunit: carB; carbamoyl-phosphate synthase small subunit: carA.
Urea => Ammonia + HCO3-. Urea + 2 H2O <=> HCO3- + 2 Ammonia (R13420, EC 3.5.1.5). Catalysed by urease subunit alpha: ureC (FJQ89_08870); urease subunit beta: FJQ89_08875; urease subunit gamma: FJQ89_08880.
2-Oxoglutarate => L-Glutamate. L-Alanine + 2-Oxoglutarate <=> Pyruvate + L-Glutamate (R00258, EC 2.6.1.2). Catalysed by alanine-synthesizing transaminase: FJQ89_11525.

Modules complete in this genome
Arginine biosynthesis, ornithine => arginine (M00844)
